lipid-dependent phytate biosynthesis I (via Ins(1,4,5)P3)

Organism: Anacardium occidentale
Source: CashewCyc enzyme list, placed on PMN pathways by enzyme name (computationally predicted pathway/genome database)

Identifier: PWY-4541
Synonyms: lipid-dependent phytic acid biosynthesis I (via Ins(1,4,5)P3); lipid-dependent InsP6 biosynthesis I (via Ins(1,4,5)P3)
Pathway class: Cyclitol Degradation; Cyclitols Biosynthesis
Linked pathways: D-myo-inositol 1,3,4,5,6-pentakisphosphate -> lipid-dependent phytate biosynthesis II (via Ins(1,3,4)P3); D-myo-inositol (1,4,5)-trisphosphate -> phospholipases

Summary (from the reference record of this pathway):
General Information: Phytate (phytic acid) is the most abundant myo-inositol phosphate (hexakisphosphate) in plant cells. Phytate serves as a storage form of myo-inositol, phosphate and mineral nutrients for utilization during seed germination and seedling growth. It is deposited within single-membrane storage organelles referred to as protein bodies and is usually present as mixed complexes with minerals (K+, Mg2+, Ca2+, Fe2+, Zn2+) known as phytin [PMID 11590064, 8744268]. Up to 80% of the total seed phosphorus is stored in phytin [PMID 15700415]. Although phytate is found in large quantities in seeds, it is also present in other plant tissues and organs such as pollen, roots, tuber and turions (for review see [PMID 14568069]). The potential of phytate to form very stable complexes with mineral and proteins confers upon this molecule its notorious antinutritional properties. Humans and monogastric animals lack the hydrolytic phytases in their digestive tract. Therefore, the high concentrations of phytate in food grains and its ability to chelate mineral cations compromise mineral absorption. Undigested phytate in animal waste also contributes to eutrophication and environmental phosphorus pollution [PMID 11590064, 11906835]. Currently, little is known of the biosynthesis of phytate. There appears to be several routes of synthesis: a lipid-dependent route which uses Ins(1,4,5)P3 produced from phosphatidylinositol 4,5-biphosphate hydrolysis by phospholipase C (see phospholipases), and a lipid-independent route relying on the phosphorylation of myo-inositol or Ins(3)P. This Pathway in Plants: In this pathway, phytate is obtained from the successive phosphorylation of Ins(1,4,5)P3. This latter compound is released from PtdIns(4,5)P2 (phosphatidylinositol 4,5-biphosphate) by the action of a specific phospholipase C. The following phosphorylation steps are catalyzed by two enzymes: an Ins(1,4,5)P3 3-/5-/6-kinase, which in Arabidopsis thaliana is encoded by two genes, AtIPK2α andAtIPK2β; and an inositol polyphosphate 2-kinase, encoded by the Arabidopsis AtIPK1 gene. All of these proteins can catalyze the conversion of several inositol phosphates.

Steps:
1. D-myo-inositol (1,4,5)-trisphosphate + ATP => H+ + D-myo-inositol (1,4,5,6)-tetrakisphosphate + ADP (EC 2.7.1.151; 2.7.1.151-RXN)
   enzyme: myo-inositol-1,4,5-trisphosphate 6-kinase, encoded by Anaoc.0002s1354, Anaoc.0006s1250
2. D-myo-inositol (1,4,5,6)-tetrakisphosphate + ATP => H+ + D-myo-inositol 1,3,4,5,6-pentakisphosphate + ADP (EC 2.7.1.151; RXN-7162)
   enzyme: myo-inositol (1,4,5,6)-tetrakisphosphate 3-phosphatase, encoded by Anaoc.0002s1354, Anaoc.0006s1250
3. ATP + D-myo-inositol 1,3,4,5,6-pentakisphosphate => ADP + phytate + H+ (EC 2.7.1.158; RXN-7163)
   enzyme: inositol-1,3,4,5,6-pentakisphosphate 2-kinase, encoded by Anaoc.0009s0331, Anaoc.0014s1124, Anaoc.0006s0164
4. D-myo-inositol (1,4,5,6)-tetrakisphosphate + ATP => H+ + D-myo-inositol (1,2,4,5,6)-pentakisphosphate + ADP (EC 2.7.1; RXN-7182)
   no enzyme is linked to this step in the database
   follows step 1

Genes (5): Anaoc.0002s1354, Anaoc.0006s1250, Anaoc.0009s0331, Anaoc.0014s1124, Anaoc.0006s0164
